# C5-Branched dibasic acid metabolism - Pleomorphomonas sp. SM30
KEGG pathway pleo00660
Organism: Pleomorphomonas sp. SM30 (Prokaryotes > Bacteria > Alphaproteobacteria > Pleomorphomonas)
Derived from the reference map by orthology, which does not show that the pathway is active here.
Class: Metabolism > Carbohydrate metabolism

Isoleucine biosynthesis, pyruvate => 2-oxobutanoate (module M00535, partly present)
1) Pyruvate => (R)-2-Methylmalate. Reaction R07399. No gene is listed for this step.
2) (R)-2-Methylmalate <=> 2-Methylmaleate. (R)-2-Methylmalate <=> 2-Methylmaleate + H2O (R03896, EC 4.2.1.35). Catalysed by 3-isopropylmalate/(R)-2-methylmalate dehydratase large subunit: leuC (OHA_1_03087); 3-isopropylmalate/(R)-2-methylmalate dehydratase small subunit: leuD (OHA_1_02636).
3) 2-Methylmaleate <=> D-erythro-3-Methylmalate. 2-Methylmaleate + H2O <=> D-erythro-3-Methylmalate (R03898, EC 4.2.1.35). Catalysed by 3-isopropylmalate/(R)-2-methylmalate dehydratase large subunit: leuC; 3-isopropylmalate/(R)-2-methylmalate dehydratase small subunit: leuD.
4) D-erythro-3-Methylmalate <=> 2-Oxobutanoate. 2-Oxobutanoate + CO2 + NADH + H+ <=> D-erythro-3-Methylmalate + NAD+ (R00994, EC 1.1.1.85). Catalysed by 3-isopropylmalate dehydrogenase: leuB (OHA_1_03090).

Further reactions
Pyruvate => (S)-2-Acetolactate. (S)-2-Acetolactate + CO2 <=> 2 Pyruvate (R00226, EC 2.2.1.6). Catalysed by acetolactate synthase I/II/III large subunit: ilvG_2 (OHA_1_03628), alsS (OHA_1_01385), ilvG_1 (OHA_1_00688), ilvX (OHA_1_02661), ilvI (OHA_1_04212), ilvG (OHA_2_00001); acetolactate synthase I/III small subunit: ilvH (OHA_1_04213).
Propanoyl-CoA + Glyoxylate <=> L-erythro-3-Methylmalyl-CoA (R00934, EC 4.1.3.24). Catalysed by malyl-CoA/(S)-citramalyl-CoA lyase: mcl (OHA_1_00681), citE (OHA_1_00777).
L-erythro-3-Methylmalyl-CoA <=> 2-Methylfumaryl-CoA. L-erythro-3-Methylmalyl-CoA <=> 2-Methylfumaryl-CoA + H2O (R05076, EC 4.2.1.148). Catalysed by 2-methylfumaryl-CoA hydratase: meaC (OHA_1_03194).
Itaconate <=> Itaconyl-CoA. ATP + Itaconate + CoA <=> ADP + Orthophosphate + Itaconyl-CoA (R02404, EC 6.2.1.5). Catalysed by succinyl-CoA synthetase alpha subunit: sucD (OHA_1_03223); succinyl-CoA synthetase beta subunit: sucC (OHA_1_03225).
(3S)-Citramalyl-CoA <=> Pyruvate. (3S)-Citramalyl-CoA <=> Acetyl-CoA + Pyruvate (R00237, EC 4.1.3.25). Catalysed by malyl-CoA/(S)-citramalyl-CoA lyase: mcl, citE.
